Organism: Dioscorea dumetorum
Source: MapMan bin assignment (PLAZA 5.0)

Genes assigned to this bin (6):
DDU314G0085, DDU353G0022, DDU612G0015, DDU613G0397, DDU758G0008, DDU767G0014

MapMan bin: Chromatin organisation > post-translational histone modification > histone lysine methylation > class-I histone methyltransferase activities > PRC2 histone methylation complex > associated protein factors > histone H3 methylation reader (PWO)
Identifier: 12.3.3.2.1.2.6
Parent bin: Chromatin organisation > post-translational histone modification > histone lysine methylation > class-I histone methyltransferase activities > PRC2 histone methylation complex > associated protein factors
